Lipopolysaccharide biosynthesis in Marinomonas posidonica IVIA-Po-181

Class: Bacterial outer membrane biogenesis. Proteins placed by automatic annotation (unreviewed entries).

Member: 3-deoxy-8-phosphooctulonate synthase (EC 2.5.1.55). Genes: kdsA (Mar181_2723, F6CYS2)
  D-arabinose 5-phosphate + phosphoenolpyruvate + H2O = 3-deoxy-alpha-D-manno-2-octulosonate-8-phosphate + phosphate [RHEA:14053]
Member: 3-deoxy-manno-octulosonate cytidylyltransferase (EC 2.7.7.38). Genes: kdsB (Mar181_2721, F6CYS0)
  3-deoxy-alpha-D-manno-oct-2-ulosonate + CTP = CMP-3-deoxy-beta-D-manno-octulosonate + diphosphate [RHEA:23448]
Member: acyl-Kdo2-lipid IVA acyltransferase (EC 2.3.1.243). Genes: lpxM (Mar181_0047, F6CYY9)
  an alpha-Kdo-(2->4)-alpha-Kdo-(2->6)-(acyl)-lipid IVA + a fatty acyl-[ACP] = an alpha-Kdo-(2->4)-alpha-Kdo-(2->6)-lipid A + holo-[ACP] [RHEA:69400]
